A KEGG organism pathway
Organism: Zunongwangia profunda (Prokaryotes > Bacteria > Bacteroidota > Zunongwangia)
Genes are placed on KEGG's reference pathway by orthology. The organism may not use every step.

[Reaction sequence 1]
(1) UMP <=> UDP. ATP + UMP <=> ADP + UDP (R00158, EC 2.7.4.22). Catalysed by uridylate kinase: ZPR_4532.
(2) UDP <=> UTP. ATP + UDP <=> ADP + UTP (R00156, EC 2.7.4.6). Catalysed by nucleoside-diphosphate kinase: ZPR_1690.
(3) UTP => CTP. ATP + UTP + Ammonia <=> ADP + Orthophosphate + CTP (R00571, EC 6.3.4.2). Catalysed by CTP synthase: ZPR_2908. Alternatively: ATP + UTP + L-Glutamine + H2O <=> ADP + Orthophosphate + CTP + L-Glutamate (R00573, EC 6.3.4.2). Catalysed by CTP synthase: ZPR_2908.
(4) CTP <=> CDP. ATP + CDP <=> ADP + CTP (R00570, EC 2.7.4.6). Catalysed by nucleoside-diphosphate kinase: ZPR_1690.

[Reaction sequence 2]
(1) ADP => dADP. dADP + Thioredoxin disulfide + H2O <=> Thioredoxin + ADP (R02017, EC 1.17.4.1). Catalysed by ribonucleoside-diphosphate reductase alpha chain: ZPR_2826, ZPR_2943; ribonucleoside-diphosphate reductase beta chain: ZPR_2944.
(2) dADP => dATP. ATP + dADP <=> ADP + dATP (R01137, EC 2.7.4.6). Catalysed by nucleoside-diphosphate kinase: ZPR_1690.
(3) New starting compound: GDP => dGDP. dGDP + Thioredoxin disulfide + H2O <=> GDP + Thioredoxin (R02019, EC 1.17.4.1). Catalysed by ribonucleoside-diphosphate reductase alpha chain: ZPR_2826, ZPR_2943; ribonucleoside-diphosphate reductase beta chain: ZPR_2944.
(4) dGDP => dGTP. ATP + dGDP <=> ADP + dGTP (R01857, EC 2.7.4.6). Catalysed by nucleoside-diphosphate kinase: ZPR_1690.
(5) New starting compound: CDP => dCDP. dCDP + Thioredoxin disulfide + H2O <=> Thioredoxin + CDP (R02024, EC 1.17.4.1). Catalysed by ribonucleoside-diphosphate reductase alpha chain: ZPR_2826, ZPR_2943; ribonucleoside-diphosphate reductase beta chain: ZPR_2944.
(6) dCDP <=> dCTP. ATP + dCDP <=> ADP + dCTP (R02326, EC 2.7.4.6). Catalysed by nucleoside-diphosphate kinase: ZPR_1690.
(7) New starting compound: UDP => dUDP. dUDP + Thioredoxin disulfide + H2O <=> Thioredoxin + UDP (R02018, EC 1.17.4.1). Catalysed by ribonucleoside-diphosphate reductase alpha chain: ZPR_2826, ZPR_2943; ribonucleoside-diphosphate reductase beta chain: ZPR_2944.
(8) dUDP <=> dUTP. ATP + dUDP <=> ADP + dUTP (R02331, EC 2.7.4.6). Catalysed by nucleoside-diphosphate kinase: ZPR_1690.

[Reaction sequence 3]
(1) L-Glutamine => Carbamoyl phosphate. 2 ATP + L-Glutamine + HCO3- + H2O <=> 2 ADP + Orthophosphate + L-Glutamate + Carbamoyl phosphate (R00575, EC 6.3.5.5). Catalysed by carbamoyl-phosphate synthase large subunit: ZPR_2048; carbamoyl-phosphate synthase small subunit: ZPR_3848.
(2) Carbamoyl phosphate => N-Carbamoyl-L-aspartate. Carbamoyl phosphate + L-Aspartate <=> Orthophosphate + N-Carbamoyl-L-aspartate (R01397, EC 2.1.3.2). Catalysed by aspartate carbamoyltransferase catalytic subunit: ZPR_1906.
(3) N-Carbamoyl-L-aspartate <=> (S)-Dihydroorotate. (S)-Dihydroorotate + H2O <=> N-Carbamoyl-L-aspartate (R01993, EC 3.5.2.3). Catalysed by dihydroorotase: ZPR_1747, ZPR_2541, ZPR_0491.
(4) (S)-Dihydroorotate <=> Orotate. (S)-Dihydroorotate + Quinone <=> Orotate + Hydroquinone (R01868, EC 1.3.5.2). Catalysed by dihydroorotate dehydrogenase: ZPR_0861.
(5) Orotate + 5-Phospho-alpha-D-ribose 1-diphosphate <=> Orotidine 5'-phosphate. Orotidine 5'-phosphate + Diphosphate <=> Orotate + 5-Phospho-alpha-D-ribose 1-diphosphate (R01870, EC 2.4.2.10). Catalysed by orotate phosphoribosyltransferase: ZPR_0812.
(6) Orotidine 5'-phosphate => UMP. Orotidine 5'-phosphate <=> UMP + CO2 (R00965, EC 4.1.1.23). Catalysed by orotidine-5'-phosphate decarboxylase: ZPR_3149.

[Reaction sequence 4 (genes listed for only part of it)]
(1) UDP => dUDP. Reaction R02018 (ZPR_2826, ZPR_2943, ZPR_2944), as in step 7 of reaction sequence 2.
(2) dUDP <=> dUTP. Reaction R02331 (ZPR_1690), as in step 8 of reaction sequence 2.
(3) dUTP => dUMP. dUTP + H2O <=> dUMP + Diphosphate (R02100, EC 3.6.1.23). Catalysed by dUTP diphosphatase: ZPR_0069.
(4) dUMP => dTMP. dUMP + 5,10-Methylenetetrahydrofolate <=> Dihydrofolate + dTMP (R02101, EC 2.1.1.45). Catalysed by thymidylate synthase: ZPR_3665.
(5) dTMP => dTDP. Reaction R02094. No gene is listed for this step.
(6) dTDP <=> dTTP. ATP + dTDP <=> ADP + dTTP (R02093, EC 2.7.4.6). Catalysed by nucleoside-diphosphate kinase: ZPR_1690.

[Further reactions]
3-Oxopropanoate => 3-Hydroxypropanoate. 3-Hydroxypropanoate + NADP+ <=> 3-Oxopropanoate + NADPH + H+ (R09289, EC 1.1.1.-). Catalysed by 3-hydroxy acid dehydrogenase / malonic semialdehyde reductase: ZPR_0312.
Uracil => UMP. UMP + Diphosphate <=> Uracil + 5-Phospho-alpha-D-ribose 1-diphosphate (R00966, EC 2.4.2.9). Catalysed by uracil phosphoribosyltransferase: ZPR_2084; pyrimidine operon attenuation protein / uracil phosphoribosyltransferase: ZPR_0888, ZPR_1905.
UMP => Uridine. UMP + H2O <=> Uridine + Orthophosphate (R00963, EC 3.1.3.5). Catalysed by 5'-nucleotidase: ZPR_3252, ZPR_2748; 5'/3'-nucleotidase: ZPR_0655.
Uridine => UMP. ATP + Uridine <=> ADP + UMP (R00964, EC 2.7.1.48). Catalysed by uridine kinase: ZPR_1472.
Uridine => UMP. UTP + Uridine <=> UDP + UMP (R00967). Catalysed by uridine kinase: ZPR_1472.
Uridine => UMP. GTP + Uridine <=> GDP + UMP (R00968, EC 2.7.1.48). Catalysed by uridine kinase: ZPR_1472.
Uridine => UMP. ITP + Uridine <=> IDP + UMP (R00970). Catalysed by uridine kinase: ZPR_1472.
Uridine <=> Uracil. Uridine + Orthophosphate <=> Uracil + alpha-D-Ribose 1-phosphate (R01876, EC 2.4.2.3). Catalysed by uridine phosphorylase: ZPR_2700.
Uridine => UMP. dGTP + Uridine <=> dGDP + UMP (R01880). Catalysed by uridine kinase: ZPR_1472.
Uridine => UMP. dTTP + Uridine <=> dTDP + UMP (R02097). Catalysed by uridine kinase: ZPR_1472.
Uridine => UMP. dCTP + Uridine <=> dCDP + UMP (R02327). Catalysed by uridine kinase: ZPR_1472.
Uridine => UMP. dUTP + Uridine <=> dUDP + UMP (R02332). Catalysed by uridine kinase: ZPR_1472.
dUMP => Deoxyuridine. dUMP + H2O <=> Deoxyuridine + Orthophosphate (R02102, EC 3.1.3.5). Catalysed by 5'-nucleotidase: ZPR_3252, ZPR_2748; 5'/3'-nucleotidase: ZPR_0655.
Deoxyuridine => dUMP. ATP + Deoxyuridine <=> ADP + dUMP (R02099, EC 2.7.1.21). Catalysed by thymidine kinase: ZPR_4610.
Deoxyuridine <=> Uracil. Deoxyuridine + Orthophosphate <=> Uracil + 2-Deoxy-D-ribose 1-phosphate (R02484, EC 2.4.2.3, 2.4.2.4). Catalysed by uridine phosphorylase: ZPR_2700; thymidine phosphorylase: ZPR_3410.
dTMP => Thymidine. dTMP + H2O <=> Thymidine + Orthophosphate (R01569, EC 3.1.3.5). Catalysed by 5'-nucleotidase: ZPR_3252, ZPR_2748; 5'/3'-nucleotidase: ZPR_0655.
Thymidine => dTMP. ATP + Thymidine <=> ADP + dTMP (R01567, EC 2.7.1.21). Catalysed by thymidine kinase: ZPR_4610.
Thymidine <=> Thymine + 2-Deoxy-D-ribose 1-phosphate. Thymidine + Orthophosphate <=> Thymine + 2-Deoxy-D-ribose 1-phosphate (R01570, EC 2.4.2.4). Catalysed by thymidine phosphorylase: ZPR_3410.
dTTP => dTMP. dTTP + H2O <=> dTMP + Diphosphate (R11323, EC 3.6.1.-). Catalysed by nucleoside triphosphate pyrophosphatase: ZPR_2323.
UTP => UMP. UTP + H2O <=> UMP + Diphosphate (R00662, EC 3.6.1.-). Catalysed by nucleoside triphosphate pyrophosphatase: ZPR_2323.
CTP => CMP. CTP + H2O <=> CMP + Diphosphate (R00515, EC 3.6.1.-). Catalysed by nucleoside triphosphate pyrophosphatase: ZPR_2323.
Cytidine => CMP. ATP + Cytidine <=> ADP + CMP (R00513, EC 2.7.1.48). Catalysed by uridine kinase: ZPR_1472.
CMP => Cytidine. CMP + H2O <=> Cytidine + Orthophosphate (R00511, EC 3.1.3.5). Catalysed by 5'-nucleotidase: ZPR_3252, ZPR_2748; 5'/3'-nucleotidase: ZPR_0655.
Cytidine => CMP. UTP + Cytidine <=> UDP + CMP (R00516). Catalysed by uridine kinase: ZPR_1472.
CMP <=> CDP. ATP + CMP <=> ADP + CDP (R00512, EC 2.7.4.25). Catalysed by CMP/dCMP kinase: ZPR_1886.
dCMP => dUMP. dCMP + H2O <=> dUMP + Ammonia (R01663, EC 3.5.4.12). Catalysed by dCMP deaminase: ZPR_0421.
dCMP => Deoxycytidine. dCMP + H2O <=> Deoxycytidine + Orthophosphate (R01664, EC 3.1.3.5). Catalysed by 5'-nucleotidase: ZPR_3252, ZPR_2748; 5'/3'-nucleotidase: ZPR_0655.
Deoxycytidine => dCMP. ATP + Deoxycytidine <=> ADP + dCMP (R01666, EC 2.7.1.74). Catalysed by deoxyadenosine/deoxycytidine kinase: ZPR_3651.
dCMP <=> dCDP. ATP + dCMP <=> ADP + dCDP (R01665, EC 2.7.4.25). Catalysed by CMP/dCMP kinase: ZPR_1886.
2'-Deoxy-5-hydroxymethylcytidine-5'-diphosphate => 2'-Deoxy-5-hydroxymethylcytidine-5'-triphosphate. 2'-Deoxy-5-hydroxymethylcytidine-5'-diphosphate + ATP <=> 2'-Deoxy-5-hydroxymethylcytidine-5'-triphosphate + ADP (R00139, EC 2.7.4.6). Catalysed by nucleoside-diphosphate kinase: ZPR_1690.
Deoxycytidine => Deoxyuridine. Deoxycytidine + H2O <=> Deoxyuridine + Ammonia (R02485, EC 3.5.4.5). Catalysed by cytidine deaminase: ZPR_3925.
Cytidine => CMP. GTP + Cytidine <=> GDP + CMP (R00517, EC 2.7.1.48). Catalysed by uridine kinase: ZPR_1472.
Cytidine => CMP. dATP + Cytidine <=> dADP + CMP (R01548). Catalysed by uridine kinase: ZPR_1472.
Cytidine => Uridine. Cytidine + H2O <=> Uridine + Ammonia (R01878, EC 3.5.4.5). Catalysed by cytidine deaminase: ZPR_3925.
Cytidine => CMP. dGTP + Cytidine <=> dGDP + CMP (R02091). Catalysed by uridine kinase: ZPR_1472.
Cytidine => CMP. dCTP + Cytidine <=> dCDP + CMP (R02371). Catalysed by uridine kinase: ZPR_1472.
Cytidine => CMP. dUTP + Cytidine <=> dUDP + CMP (R02372). Catalysed by uridine kinase: ZPR_1472.
3'-UMP => Uridine. 3'-UMP + H2O <=> Uridine + Orthophosphate (R01877, EC 3.1.3.6). Catalysed by 5'/3'-nucleotidase: ZPR_0655.
3'-CMP => Cytidine. 3'-CMP + H2O <=> Cytidine + Orthophosphate (R02370, EC 3.1.3.6). Catalysed by 5'/3'-nucleotidase: ZPR_0655.

This pathway is Pyrimidine metabolism - Zunongwangia profunda.
KEGG pathway zpr00240
Class: Metabolism > Nucleotide metabolism

[Modules complete in this genome]
Pyrimidine ribonucleotide biosynthesis, UMP => UDP/UTP,CDP/CTP (M00052)
Deoxyribonucleotide biosynthesis, ADP/GDP/CDP/UDP => dATP/dGTP/dCTP/dUTP (M00053)
